Molybdopterin biosynthesis in Halomonas shengliensis

Class: Cofactor biosynthesis. Proteins placed by automatic annotation (unreviewed entries).

Member: molybdopterin synthase (EC 2.8.1.12). Genes: SAMN04487957_105265 (A0A1H0IUQ3)
  2 [molybdopterin-synthase sulfur-carrier protein]-C-terminal-Gly-aminoethanethioate + cyclic pyranopterin phosphate + H2O = molybdopterin + 2 [molybdopterin-synthase sulfur-carrier protein]-C-terminal Gly-Gly + 2 H(+) [RHEA:26333]
Member: molybdopterin molybdotransferase (EC 2.10.1.1). Genes: SAMN04487957_102373 (A0A1H0FAN6), SAMN04487957_103262 (A0A1H0GM83), SAMN04487957_105263 (A0A1H0IUD9)
  adenylyl-molybdopterin + molybdate = Mo-molybdopterin + AMP + H(+) [RHEA:35047]
Member: GTP 3',8-cyclase (EC 4.1.99.22). Genes: moaA (SAMN04487957_105266, A0A1H0IUE6)
  GTP + AH2 + S-adenosyl-L-methionine = (8S)-3',8-cyclo-7,8-dihydroguanosine 5'-triphosphate + 5'-deoxyadenosine + L-methionine + A + H(+) [RHEA:49576]
Member: cyclic pyranopterin monophosphate synthase (EC 4.6.1.17). Genes: moaC (SAMN04487957_105264, A0A1H0IU87)
  (8S)-3',8-cyclo-7,8-dihydroguanosine 5'-triphosphate = cyclic pyranopterin phosphate + diphosphate [RHEA:49580]
Other members. Genes: SAMN04487957_102374 (A0A1H0FA87), SAMN04487957_103261 (A0A1H0GMF0)
